Organism: Polaromonas vacuolata. Proteins placed by automatic annotation (unreviewed entries).

Member: glycerol-3-phosphate dehydrogenase [NAD(P)(+)] (EC 1.1.1.94); glycerol-3-phosphate dehydrogenase (NAD(+)) (EC 1.1.1.8). Genes: gpsA (HC248_00575, A0A6H2H6A6)
  sn-glycerol 3-phosphate + NAD(+) = dihydroxyacetone phosphate + NADH + H(+) [RHEA:11092]
  sn-glycerol 3-phosphate + NADP(+) = dihydroxyacetone phosphate + NADPH + H(+) [RHEA:11096]

Pathway: glycerophospholipid metabolism (membrane lipid metabolism) in Polaromonas vacuolata.
